Organism: Methanohalophilus euhalobius. Proteins placed by automatic annotation (unreviewed entries).

Sub-pathway: UDP from UMP (UMPK route)
Step 1 of 1: UMP kinase (EC 2.7.4.22). Genes: pyrH (SAMN06295989_10736, A0A285G1B9)
  UMP + ATP = UDP + ADP [RHEA:24400]

Sub-pathway: CTP from UDP
Step 2 of 2: CTP synthase (glutamine hydrolyzing) (EC 6.3.4.2). Genes: pyrG (SAMN06295989_10682, A0A285G2Z1)
  UTP + L-glutamine + ATP + H2O = CTP + L-glutamate + ADP + phosphate + 2 H(+) [RHEA:26426]
  L-glutamine + H2O = L-glutamate + NH4(+) [RHEA:15889]
  UTP + NH4(+) + ATP = CTP + ADP + phosphate + 2 H(+) [RHEA:16597]

Pathway: CTP biosynthesis via de novo pathway (pyrimidine metabolism) in Methanohalophilus euhalobius.
